Archaella in Vescimonas fastidiosa MM35

Genome GCF_018326305.1 (Clostridia); 1 of 14 orthologous groups present.

- AbfR1, Transcriptional regulator of archaellar biosynthesis/biofilm formation AfbR (COG3355): KI236_RS05545 (WP_212820013.1, 145 aa)
Not found in this genome: ArlA (COG1681), ArlJ (COG1955), ArlH (COG2874), ArlD (COG3351), ArlC (COG3352), ArlF (COG3353), ArlG (COG3354), ArnR (COG4742), ArlK (COG6082), ArlX (COG6090), CheF (COG2469), EarA (COG3373), TbsP (COG6084)
